Organism: Xenopus tropicalis

Inferred computationally, by protein orthology, from the curated human pathway; names of forms and residue numbers follow that pathway's proteins.

Steps in order:

Reaction 1: Plk1-mediated phosphorylation of Nlp
centrosome + ATP → ADP + centrosome containing phosphorylated Nlp
Takes place in: cytosol
Catalysed by: p-T210-PLK1 (plk1), protein serine/threonine kinase activity (EC 2.7.11.-)
Where:
  centrosome = complex of CEP164, PRKACA, HSP90AA1 (hsp90aa1.2), PCNT, PLK1, sdccag8, NINL, CEP78, CEP63, Ghost homologue of CEP135, OFD1, cep43, TUBG1, Ghost homologue of TUBA1A, ODF2, CEP152, TUBB4B, Ghost homologue of SFI1, Ghost homologue of DCTN2, TUBA4A, NDE1, SSNA1, DYNLL1, Homologues of TUBB4A, NEDD1, CLASP1, Ghost homologue of DYNC1H1, CSNK1E, MAPRE1, DCTN1-2, CDK5RAP2, TUBB, Ghost homologue of CEP192, HAUS complex, CDK1, Ghost homologue of CNTRL, ALMS1, CEP76, Ghost homologue of CSNK1D, Ghost homologue of PCM1, Homologues of CETN2, CCP110, AKAP9, Ghost homologue of NEK2, CEP41, tcp10l2, pafah1b1(1-410), CEP290, PLK4, crocc2, DYNC1I2, Ghost homologue of CKAP5, DCTN3, ACTR1A, Ghost homologue of AZI1, YWHAE, YWHAG, CEP57, prkar2b, ppp2r1a, Ghost homologue of CEP72, CEP70
  Homologues of TUBB4A = any of tubb4b, TUBB4A
  HAUS complex = complex of HAUS1, HAUS2, HAUS4, Ghost homologue of HAUS8, Ghost homologue of HAUS7, HAUS3, HAUS5, HAUS6
  Homologues of CETN2 = any of CETN2, cetn4
  centrosome containing phosphorylated Nlp = complex of CEP164, PRKACA, HSP90AA1 (hsp90aa1.2), PCNT, PLK1, sdccag8, CEP78, CEP63, Ghost homologue of CEP135, OFD1, cep43, TUBG1, Ghost homologue of TUBA1A, ODF2, CEP152, TUBB4B, Ghost homologue of SFI1, p-NINL, Ghost homologue of DCTN2, TUBA4A, NDE1, SSNA1, DYNLL1, Homologues of TUBB4A, NEDD1, CLASP1, Ghost homologue of DYNC1H1, CSNK1E, MAPRE1, DCTN1-2, CDK5RAP2, TUBB, Ghost homologue of CEP192, HAUS complex, CDK1, Ghost homologue of CNTRL, ALMS1, CEP76, Ghost homologue of CSNK1D, Ghost homologue of PCM1, Homologues of CETN2, CCP110, AKAP9, Ghost homologue of NEK2, CEP41, tcp10l2, pafah1b1(1-410), CEP290, PLK4, crocc2, DYNC1I2, Ghost homologue of CKAP5, DCTN3, ACTR1A, Ghost homologue of AZI1, YWHAE, YWHAG, CEP57, prkar2b, ppp2r1a, Ghost homologue of CEP72, CEP70
  p-NINL: with phosphorylated residue
  p-T210-PLK1 (plk1): with O-phospho-L-threonine at 210
References, PMID: 12852856
Followed by: step 2

Reaction 2: Dissociation of Phospho-Nlp from the centrosome
centrosome containing phosphorylated Nlp → p-NINL + Nlp-depleted centrosome
Takes place in: cytosol
Where:
  Nlp-depleted centrosome = complex of CEP164, PRKACA, HSP90AA1 (hsp90aa1.2), PCNT, PLK1, sdccag8, CEP78, CEP63, Ghost homologue of CEP135, OFD1, cep43, TUBG1, Ghost homologue of TUBA1A, ODF2, CEP152, TUBB4B, Ghost homologue of SFI1, Ghost homologue of DCTN2, TUBA4A, NDE1, SSNA1, DYNLL1, Homologues of TUBB4A, NEDD1, CLASP1, Ghost homologue of DYNC1H1, CSNK1E, MAPRE1, DCTN1-2, CDK5RAP2, TUBB, Ghost homologue of CEP192, HAUS complex, CDK1, Ghost homologue of CNTRL, ALMS1, CEP76, Ghost homologue of CSNK1D, Ghost homologue of PCM1, Homologues of CETN2, CCP110, AKAP9, Ghost homologue of NEK2, CEP41, tcp10l2, pafah1b1(1-410), CEP290, PLK4, crocc2, DYNC1I2, Ghost homologue of CKAP5, DCTN3, ACTR1A, Ghost homologue of AZI1, YWHAE, YWHAG, CEP57, prkar2b, ppp2r1a, Ghost homologue of CEP72, CEP70
References, PMID: 12852856

Participating genes (55): A0A6I8RSJ7, actr1a, akap9, alms1, ccp110, cdk1, cdk5rap2, cep152, cep164, cep290, cep41, cep43, cep57, cep63, cep70, cep76, cep78, cetn2, cetn4, clasp1, crocc2, csnk1e, dctn1, dctn3, dync1i2, dynll1, haus1, haus2, haus3, haus4, haus5, haus6, hsp90aa1.2, mapre1, nde1, nedd1, ninl, odf2, pafah1b1, pcnt, plk1, plk4, ppp2r1a, prkaca, prkar2b, sdccag8, ssna1, tcp10l2, tuba4a, tubb, tubb4a, tubb4b, tubg1, ywhae, ywhag

These steps make up the pathway: Loss of Nlp from mitotic centrosomes
Reactome R-XTR-380259

Parent pathway: Loss of proteins required for interphase microtubule organization from the centrosome

References, PMID: 12852856